Organism: Atta cephalotes. Proteins placed by automatic annotation (unreviewed entries).

Sub-pathway: UDP-alpha-D-xylose from UDP-alpha-D-glucuronate
Step 1 of 1: UDP-glucuronate decarboxylase (EC 4.1.1.35). Genes: 105620080 (A0A158NHH4)
  UDP-alpha-D-glucuronate + H(+) = UDP-alpha-D-xylose + CO2 [RHEA:23916]

Pathway: UDP-alpha-D-xylose biosynthesis (nucleotide-sugar biosynthesis) in Atta cephalotes.
